Organism: Paenibacillus sabinae T27. Proteins placed by automatic annotation (unreviewed entries).

Sub-pathway: malonyl-CoA from acetyl-CoA
Step 1 of 1: biotin carboxylase (EC 6.3.4.14). Genes: PSAB_16655 (X4ZNS6)
  N(6)-biotinyl-L-lysyl-[protein] + hydrogencarbonate + ATP = N(6)-carboxybiotinyl-L-lysyl-[protein] + ADP + phosphate + H(+) [RHEA:13501]
Step 1 of 1: acetyl-CoA carboxytransferase (EC 2.1.3.15). Genes: accD (PSAB_08575, X4ZGW1), accA (PSAB_08580, X4ZWM6)
  N(6)-carboxybiotinyl-L-lysyl-[protein] + acetyl-CoA = N(6)-biotinyl-L-lysyl-[protein] + malonyl-CoA [RHEA:54728]

Pathway: malonyl-CoA biosynthesis (lipid metabolism) in Paenibacillus sabinae T27.
